MapMan bin: Phytohormone action > signalling peptides > NCRP (non-cysteine-rich-peptide) category > CIF-peptide activity > CIF/TWS1-peptide receptor (GSO)
Species: Zostera marina
Database: MapMan bin assignment (PLAZA 5.0)
Identifier: 11.10.1.4.3
Parent bin: Phytohormone action > signalling peptides > NCRP (non-cysteine-rich-peptide) category > CIF-peptide activity

Genes assigned to this bin (2):
- Zosma01g06650
- Zosma03g25060
